Organism: Psychroserpens burtonensis. Proteins placed by automatic annotation (unreviewed entries).

Sub-pathway: FMN from riboflavin (ATP route)
Step 1 of 1: riboflavin kinase (EC 2.7.1.26); FAD synthase (EC 2.7.7.2). Genes: ES692_13145 (A0A5C7BC00)
  riboflavin + ATP = FMN + ADP + H(+) [RHEA:14357]
  FMN + ATP + H(+) = FAD + diphosphate [RHEA:17237]

Pathway: FMN biosynthesis (cofactor biosynthesis) in Psychroserpens burtonensis.
